Organism: Haematobacter massiliensis OT1, genome GCF_004328555.1 (Alphaproteobacteria); 4 of 7 orthologous groups of one pathway present.

- Dcd, dCTP deaminase (COG0717; EC 3.5.4.13): HmaOT1_RS11485 (WP_242685243.1, 345 aa)
  dCTP + H2O + H(+) = dUTP + NH4(+)
- Dut, dUTP pyrophosphatase (dUTPase) (COG0756; EC 3.6.1.23): HmaOT1_RS05685 (WP_035713038.1, 155 aa)
  dUTP + H2O = dUMP + diphosphate + H(+)
- ThyX, Thymidylate synthase, FAD-dependent (COG1351; EC 2.1.1.148): HmaOT1_RS09605 (WP_035706457.1, 304 aa)
  dUMP + (6R)-5,10-methylene-5,6,7,8-tetrahydrofolate + NADPH + H(+) = dTMP + (6S)-5,6,7,8-tetrahydrofolate + NADP(+)
- Tmk, Thymidylate kinase (COG0125; EC 2.7.4.9): HmaOT1_RS05800 (WP_035713065.1, 202 aa)
  dTMP + ATP = dTDP + ADP
Not found in this genome: NrdD (COG1328), Dut2 (COG4508), ThyA (COG0207)

Pathway or system: Thymidylate biosynthesis.
